MapMan bin: Carbohydrate metabolism > starch metabolism
Species: Galdieria sulphuraria
Database: MapMan bin assignment (Mercator4 X4, Ensembl Plants 39)
Identifier: 3.2
Parent bin: Carbohydrate metabolism
Child terms with annotated genes: Carbohydrate metabolism > starch metabolism > synthesis (3); Carbohydrate metabolism > starch metabolism > degradation (8)

Carbohydrate metabolism > starch metabolism > synthesis (3):
Gasu_50970 Gasu_05830 Gasu_10920

Carbohydrate metabolism > starch metabolism > degradation (8):
- Gasu_34050 (4-alpha-glucanotransferase)
- Gasu_04150 (beta-amylase)
- Gasu_26320 (starch phosphorylase)
- Gasu_53650 (starch phosphorylase)
- Gasu_05830 (isoamylase)
- Gasu_10920 (isoamylase)
- Gasu_29320 (beta-amylase)
- Gasu_58550 (beta-amylase)
